EMBL GEMs Streptomyces radiopugnans CGMCC 4 3519: Glucan Metabolism
Organism: Streptomyces radiopugnans CGMCC 4 3519
5 reactions and 4 genes.
The model file names no subsystems; reactions are grouped by the subsystem or pathway that their identifiers have in BiGG, VMH, KEGG or MetaCyc, so a group may be only a fragment of its pathway.

- 3 H2O + Beta-1,3/1,4-glucan (Barley, n=4, Glc beta1->3,4 Glc) → 4 D-Glucose in the cytosol. Glucan hydrolysis by beta-1,4- and beta-1,3 glucosidase, encoded by WP_093654599.1 or WP_093656762.1 or WP_093662195.1.
- 5 H2O + Beta-1,3/1,4-glucan (Barley, n=6, Glc beta1->3,4 Glc) → 6 D-Glucose in the cytosol. Glucan hydrolysis by beta-1,4- and beta-1,3 glucosidase, encoded by WP_093654599.1 or WP_093656762.1 or WP_093662195.1.
- 249 H2O + Beta-1,3/1,4-glucan (Barley, n=1500, Glc beta1->3,4 Glc) → 250 Beta-1,3/1,4-glucan (Barley, n=6, Glc beta1->3,4 Glc) in the extracellular space. Glucan hydrolysis by beta-1,4- and beta-1,3 glucosidase, encoded by WP_093662591.1.
- 309 H2O + Beta-1,3/1,4-glucan (Barley, n=1500, Glc beta1->3,4 Glc) → 180 Beta-1,3/1,4-glucan (Barley, n=4, Glc beta1->3,4 Glc) + 130 Beta-1,3/1,4-glucan (Barley, n=6, Glc beta1->3,4 Glc) in the extracellular space. Glucan hydrolysis by beta-1,4- and beta-1,3 glucosidase, encoded by WP_093662591.1.
- 374 H2O + Beta-1,3/1,4-glucan (Barley, n=1500, Glc beta1->3,4 Glc) → 375 Beta-1,3/1,4-glucan (Barley, n=4, Glc beta1->3,4 Glc) in the extracellular space. Glucan hydrolysis by beta-1,4- and beta-1,3 glucosidase, encoded by WP_093662591.1.

Genes: WP_093654599.1, WP_093656762.1, WP_093662195.1, WP_093662591.1